Organism: Fragaria vesca
Source: MapMan bin assignment (PLAZA 5.0)

Genes assigned to this bin (1):
- FvH4_6g40150

MapMan bin: Photosynthesis > photophosphorylation > photosystem I > LHC-I complex > component LHCa3
Identifier: 1.1.4.1.3
Parent bin: Photosynthesis > photophosphorylation > photosystem I > LHC-I complex
